Flavonoid biosynthesis

Organism: Arachis hypogaea
Source: Plant Reactome R-AHY-1119531; GO: flavonoid biosynthetic process (GO:0009813)

Inferred computationally, by protein orthology, from the curated rice pathway; names of forms and residue numbers follow that pathway's proteins.

Part of: Secondary metabolism

Steps (the source gives no order):

Step 1. Naringenin-chalcone synthase
Reaction: 4-coumaroyl-CoA + coumaroyl-CoA + 3 Mal-CoA => apigenin + 3 CO2 + 4 CoA-SH
Location: cytosol
Enzyme or catalyst: Homologues of chalcone synthase (LOC_OS11G32650.1), naringenin-chalcone synthase activity (EC 2.3.1.74)
Where:
  Mal-CoA = malonyl-CoA(5-)
  CoA-SH = coenzyme A(4-)
  Homologues of chalcone synthase (LOC_OS11G32650.1) = any of LOC112754970, arahy.Tifrunner.gnm2.ann2.Ah06g310500

Step 2. Naringenin 3-dioxygenase
Reaction: naringenin + O2 + 2OG => CO2 + SUCCA + dihydrokaempferol
Location: cytosol
Enzyme or catalyst: Homologues of naringenin,2-oxoglutarate 3-dioxygenase (LOC_OS04G56700.1), flavanone 3-dioxygenase activity (EC 1.14.11.9)
Where:
  naringenin = (S)-naringenin
  2OG = 2-oxoglutarate(2-)
  SUCCA = succinate(2-)
  Homologues of naringenin,2-oxoglutarate 3-dioxygenase (LOC_OS04G56700.1) = any of LOC112796379, LOC112719684

Step 3. 4-coumaroyl-CoA+coumaroyl-CoA+malonyl-CoA+NADPH->isoliquiritigenin+coenzyme A+CO2+NADP++H2O
Reaction: 4-coumaroyl-CoA + coumaroyl-CoA + NADPH + 3 Mal-CoA + H+ => isoliquiritigenin + 3 CO2 + NADP+ + H2O + 4 CoA-SH
Location: cytosol
Enzyme or catalyst: Homologues of chalcone synthase (LOC_OS11G32650.1), acyltransferase activity, transferring groups other than amino-acyl groups (EC 2.3.1)

Participating genes (4): LOC112719684, LOC112754970, LOC112796379, arahy.Tifrunner.gnm2.ann2.Ah06g310500